# Vesicle trafficking > exocytic trafficking > Exocyst complex > component SEC3

Organism: Setaria italica
Source: MapMan bin assignment (PLAZA 5.0)

Genes assigned to this bin (2):
- Seita.8G104600
- Seita.9G165300

Identifier: 22.5.1.2
Parent bin: Vesicle trafficking > exocytic trafficking > Exocyst complex
